UMP biosynthesis via salvage pathway in Halococcus thailandensis JCM 13552

Class: Pyrimidine metabolism. Proteins placed by automatic annotation (unreviewed entries).

Sub-pathway: UMP from uracil
Step 1 of 1: uracil phosphoribosyltransferase (EC 2.4.2.9). Genes: upp (C451_09842, M0N6C6)
  UMP + diphosphate = 5-phospho-alpha-D-ribose 1-diphosphate + uracil [RHEA:13017]
